MapMan bin: Solute transport > channels > AMT family
Species: Arabidopsis thaliana
Database: MapMan bin assignment (MapMan store resource 532)
Identifier: 24.3.4
Parent bin: Solute transport > channels
Child terms with annotated genes: Solute transport > channels > AMT family > ammonium transporter (AMT1) (5); Solute transport > channels > AMT family > ammonium transporter (AMT2/3) (1)

Solute transport > channels > AMT family > ammonium transporter (AMT1) (5):
AMT1;3, AMT1;4, AMT1;1, AMT1;2, AMT1;5

Solute transport > channels > AMT family > ammonium transporter (AMT2/3) (1):
- AMT2 (ammonium transporter 2)
